FoF1-type ATP synthase in Sulfuriferula AH1

Genome GCF_002162035.1 (Betaproteobacteria); 9 of 12 orthologous groups present.

- AtpA, FoF1-type ATP synthase, alpha subunit (COG0056; EC 7.1.2.2): CAP31_RS09645 (WP_087447336.1, 517 aa), CAP31_RS14405 (WP_087448165.1, 513 aa)
- AtpD, FoF1-type ATP synthase, beta subunit (COG0055; EC 7.1.2.2): CAP31_RS09680 (WP_087447343.1, 486 aa), CAP31_RS14395 (WP_087448163.1, 459 aa)
- AtpG, FoF1-type ATP synthase, gamma subunit (COG0224; EC 7.1.2.2): CAP31_RS09640 (WP_087447335.1, 307 aa), CAP31_RS14400 (WP_087448164.1, 287 aa)
- AtpH, FoF1-type ATP synthase, delta subunit (COG0712; EC 7.1.2.2): CAP31_RS14410 (WP_087448166.1, 178 aa)
- AtpC, FoF1-type ATP synthase, epsilon subunit (COG0355; EC 7.1.2.2): CAP31_RS09675 (WP_087447342.1, 129 aa), CAP31_RS14390 (WP_087448162.1, 140 aa)
- AtpB, FoF1-type ATP synthase, membrane subunit a (COG0356; EC 7.1.2.2): CAP31_RS09660 (WP_087447339.1, 238 aa), CAP31_RS14425 (WP_087448169.1, 280 aa)
- AtpF, FoF1-type ATP synthase, membrane subunit b or b' (COG0711; EC 7.1.2.2): CAP31_RS09650 (WP_087447337.1, 261 aa), CAP31_RS14415 (WP_087448167.1, 156 aa)
- AtpE, FoF1-type ATP synthase, membrane subunit c/Archaeal/vacuolar-type H+-ATPase, subunit K (COG0636; EC 7.1.2.2): CAP31_RS09655 (WP_087447338.1, 93 aa), CAP31_RS14420 (WP_087448168.1, 79 aa)
- AtpR, Na+-translocating membrane ATPase (N-ATPase) assembly subunit AtpR (COG5757; EC 7.1.2.2): CAP31_RS09665 (WP_087447340.1, 104 aa)
Not found in this genome: AtpI (COG3312), AtpZ (COG5336), Atp1 (COG5756)
